Organism: Caenorhabditis briggsae. Proteins placed by automatic annotation (unreviewed entries).

Other members. Genes: mvk-1 (CBG21109, A8XZG5), CBG27070 (B6IHE5)

Pathway: isopentenyl diphosphate biosynthesis via mevalonate pathway (isoprenoid biosynthesis) in Caenorhabditis briggsae.
